One subsystem of Gut microbiome atlas model msp_1644, a genome-scale metabolic model of unclassified Ruminococcaceae (metagenomic species pangenome msp_1644): 4 reactions.
The model file names no subsystems; reactions are grouped by the subsystem or pathway that their identifiers have in BiGG, VMH, KEGG or MetaCyc, so a group may be only a fragment of its pathway.

1. L-Tyrosine:2-oxoglutarate aminotransferase, EC 2.6.1.1, 2.6.1.1, 2.6.1.9, 2.6.1.5, 2.6.1.57, 2.6.1.9
   2-Oxoglutarate + L-Tyrosine <-> L-Glutamate + p-hydroxyphenylpyruvate  (cytosol)

2. 2-octaprenyl-6-hydroxyphenol methylase, EC 2.1.1.64
   S-Adenosyl-L-methionine + 2-Octaprenyl-6-hydroxyphenol -> S-Adenosyl-homocysteine + H+ + 2-Octaprenyl-6-methoxyphenol  (cytosol)

3. 3-demethylubiquinone-9 3-o-methyltransferase, EC 2.1.1.64
   S-Adenosyl-L-methionine + 2-Octaprenyl-3-methyl-5-hydroxy-6-methoxy-1,4-benzoquinone <-> S-Adenosyl-homocysteine + Ubiquinone-8  (cytosol)

4. S-adenosyl-L-methionine:3-polyprenylcatechol 1-O-methyltransferase, EC 2.1.1.-
   S-Adenosyl-L-methionine + 3-Polyprenylcatechol <-> S-Adenosyl-homocysteine + 2-Polyprenyl-6-methoxyphenol  (cytosol)

Subsystem: Ubiquinone and other terpenoid-quinone biosynthesis